cocaine pharmacodynamics pathway
Chinchilla lanigera, Rat Genome Database Pathway Ontology annotations

The pathway of cocaine-target interaction and of the biochemical or physiological responses to drug. Cocaine has few medical uses, mostly as local anesthetic during surgery. Genetic variations can cause differences in the response of the organism to the drug.

Identifier: PW:0002535
Parent terms: is a cocaine drug pathway
Evidence codes: ISO sequence orthology

Genes annotated directly: ISO from SMPDB (29):
- Adra1a (adrenoceptor alpha 1A)
- Atp1a1 (ATPase Na+/K+ transporting subunit alpha 1)
- Atp1a2 (ATPase Na+/K+ transporting subunit alpha 2)
- Atp1a3 (ATPase Na+/K+ transporting subunit alpha 3)
- Atp1b1 (ATPase Na+/K+ transporting subunit beta 1)
- Atp1b2 (ATPase Na+/K+ transporting subunit beta 2)
- Atp1b3 (ATPase Na+/K+ transporting subunit beta 3)
- Atp1b4 (ATPase Na+/K+ transporting family member beta 4)
- Cacna1a (calcium voltage-gated channel subunit alpha1 A)
- Cacna2d2 (calcium voltage-gated channel auxiliary subunit alpha2delta 2)
- Cacnb1 (calcium voltage-gated channel auxiliary subunit beta 1)
- Chrna4 (cholinergic receptor nicotinic alpha 4 subunit)
- Chrnb2 (cholinergic receptor nicotinic beta 2 subunit)
- Drd1 (dopamine receptor D1)
- Fxyd2 (FXYD domain containing ion transport regulator 2)
- Grin1 (glutamate ionotropic receptor NMDA type subunit 1)
- Grin2a (glutamate ionotropic receptor NMDA type subunit 2A)
- Grin3a (glutamate ionotropic receptor NMDA type subunit 3A)
- Htr1a (5-hydroxytryptamine receptor 1A)
- Kcnd2 (potassium voltage-gated channel subfamily D member 2)
- Kcnip2 (potassium voltage-gated channel interacting protein 2)
- Oprm1 (opioid receptor mu 1)
- Pcsk2 (proprotein convertase subtilisin/kexin type 2)
- Pomc (proopiomelanocortin)
- Scn10a (sodium voltage-gated channel alpha subunit 10)
- Scn1b (sodium voltage-gated channel beta subunit 1)
- Slc6a2 (solute carrier family 6 member 2)
- Slc6a3 (solute carrier family 6 member 3)
- Slc6a4 (solute carrier family 6 member 4)
